Organism: Glycine max
Source: MapMan bin assignment (MapMan store resource 533)

Component VPS20 (2):
- LOC100775459 (vacuolar protein sorting-associated protein 20 homolog 2)
- LOC100820408 (vacuolar protein sorting-associated protein 20 homolog 2-like)

Component VPS32/SNF7 (5):
glyma.07g127000 LOC100780154 LOC100789724 LOC100792607 LOC100810464

Component VPS2/CHMP2 (8):
LOC100819241, LOC100306343, LOC100526885, LOC100791887, glyma.13g108400, LOC100777179, LOC100793101, LOC100499888

Component VPS24 (4):
LOC100817500 LOC100797244 LOC100781929 LOC100780989

Associated component VPS46/CHMP1 (2):
LOC100795747 LOC100792384

Associated component VPS60 (2):
- LOC100306149 (SNF7 family protein)
- LOC100527083 (SNF7 family protein)

Associated component FREE1 (4):
LOC100788920, LOC100794840, glyma.04g023100, LOC100777310

Regulatory component PROS (2):
LOC100527825, glyma.03g080900

Regulatory component FYVE4 (2):
- LOC100815489 (uncharacterized LOC100815489)
- LOC100781939 (uncharacterized LOC100781939)

MapMan bin: Vesicle trafficking > endocytic trafficking > ESCRT-mediated sorting > ESCRT-III complex
Identifier: 22.3.1.3
Parent bin: Vesicle trafficking > endocytic trafficking > ESCRT-mediated sorting
Child terms with annotated genes: Vesicle trafficking > endocytic trafficking > ESCRT-mediated sorting > ESCRT-III complex > component VPS20 (2); Vesicle trafficking > endocytic trafficking > ESCRT-mediated sorting > ESCRT-III complex > component VPS32/SNF7 (5); Vesicle trafficking > endocytic trafficking > ESCRT-mediated sorting > ESCRT-III complex > component VPS2/CHMP2 (8); Vesicle trafficking > endocytic trafficking > ESCRT-mediated sorting > ESCRT-III complex > component VPS24 (4); Vesicle trafficking > endocytic trafficking > ESCRT-mediated sorting > ESCRT-III complex > associated component VPS46/CHMP1 (2); Vesicle trafficking > endocytic trafficking > ESCRT-mediated sorting > ESCRT-III complex > associated component VPS60 (2); Vesicle trafficking > endocytic trafficking > ESCRT-mediated sorting > ESCRT-III complex > associated component FREE1 (4); Vesicle trafficking > endocytic trafficking > ESCRT-mediated sorting > ESCRT-III complex > regulatory component PROS (2); Vesicle trafficking > endocytic trafficking > ESCRT-mediated sorting > ESCRT-III complex > regulatory component FYVE4 (2)
